L-histidine biosynthesis in Acinetobacter vivianii

Class: Amino-acid biosynthesis. Proteins placed by automatic annotation (unreviewed entries).

Sub-pathway: L-histidine from 5-phospho-alpha-D-ribose 1-diphosphate
Step 1 of 9: ATP phosphoribosyltransferase (EC 2.4.2.17). Genes: hisG (F892_00682, N9NK95)
  1-(5-phospho-beta-D-ribosyl)-ATP + diphosphate = 5-phospho-alpha-D-ribose 1-diphosphate + ATP [RHEA:18473]
Step 3 of 9: phosphoribosyl-AMP cyclohydrolase (EC 3.5.4.19); phosphoribosyl-ATP diphosphatase (EC 3.6.1.31). Genes: hisI (F892_00353, N9Q1E1)
  1-(5-phospho-beta-D-ribosyl)-5'-AMP + H2O = 1-(5-phospho-beta-D-ribosyl)-5-[(5-phospho-beta-D-ribosylamino)methylideneamino]imidazole-4-carboxamide [RHEA:20049]
  1-(5-phospho-beta-D-ribosyl)-ATP + H2O = 1-(5-phospho-beta-D-ribosyl)-5'-AMP + diphosphate + H(+) [RHEA:22828]
Step 4 of 9: 1-(5-phosphoribosyl)-5-[(5-phosphoribosylamino)methylideneamino]imidazole-4-carboxamide isomerase (EC 5.3.1.16). Genes: hisA (F892_03530, N8V024)
  1-(5-phospho-beta-D-ribosyl)-5-[(5-phospho-beta-D-ribosylamino)methylideneamino]imidazole-4-carboxamide = 5-[(5-phospho-1-deoxy-D-ribulos-1-ylimino)methylamino]-1-(5-phospho-beta-D-ribosyl)imidazole-4-carboxamide [RHEA:15469]
Step 5 of 9: imidazole glycerol-phosphate synthase (EC 4.3.2.10). Genes: hisF (F892_03538, N9PX30)
  5-[(5-phospho-1-deoxy-D-ribulos-1-ylimino)methylamino]-1-(5-phospho-beta-D-ribosyl)imidazole-4-carboxamide + L-glutamine = D-erythro-1-(imidazol-4-yl)glycerol 3-phosphate + 5-amino-1-(5-phospho-beta-D-ribosyl)imidazole-4-carboxamide + L-glutamate + H(+) [RHEA:24793]
Step 5 of 9: imidazole glycerol-phosphate synthase (EC 4.3.2.10); glutaminase (EC 3.5.1.2). Genes: hisH (F892_03527, N9PNT3)
  5-[(5-phospho-1-deoxy-D-ribulos-1-ylimino)methylamino]-1-(5-phospho-beta-D-ribosyl)imidazole-4-carboxamide + L-glutamine = D-erythro-1-(imidazol-4-yl)glycerol 3-phosphate + 5-amino-1-(5-phospho-beta-D-ribosyl)imidazole-4-carboxamide + L-glutamate + H(+) [RHEA:24793]
  L-glutamine + H2O = L-glutamate + NH4(+) [RHEA:15889]
Step 6 of 9: imidazoleglycerol-phosphate dehydratase (EC 4.2.1.19). Genes: hisB (F892_03526, N9PYQ8)
  D-erythro-1-(imidazol-4-yl)glycerol 3-phosphate = 3-(imidazol-4-yl)-2-oxopropyl phosphate + H2O [RHEA:11040]
Step 7 of 9: histidinol-phosphate transaminase (EC 2.6.1.9). Genes: hisC (F892_00685, N9Q3A0)
  L-histidinol phosphate + 2-oxoglutarate = 3-(imidazol-4-yl)-2-oxopropyl phosphate + L-glutamate [RHEA:23744]
Step 9 of 9: histidinol dehydrogenase (EC 1.1.1.23). Genes: hisD (F892_00684, N9PUT6)
  L-histidinol + 2 NAD(+) + H2O = L-histidine + 2 NADH + 3 H(+) [RHEA:20641]

Not placed at a step:
Other members. Genes: hisZ (F892_01245, N9Q6F6)
